Organism: Oryza sativa Japonica Group
Source: MapMan bin assignment (MapMan store resource 541)

Genes assigned to this bin (2):
- LOC4344403 (uncharacterized LOC4344403)
- LOC4335673 (uncharacterized LOC4335673)

MapMan bin: Cellular respiration > tricarboxylic acid cycle > 2-oxoglutarate dehydrogenase complex > component E1
Identifier: 2.3.4.1
Parent bin: Cellular respiration > tricarboxylic acid cycle > 2-oxoglutarate dehydrogenase complex
